# Coxiella-like endosymbiont 580

Carbohydrate-active enzymes of this genome, by CAZy family (locus or protein name [GenBank protein]).
Taxonomy ID: 1592897
Lineage: cellular organisms; Bacteria; Pseudomonadati; Pseudomonadota; Gammaproteobacteria; Legionellales; Coxiellaceae; unclassified Coxiellaceae
Glycoside Hydrolases (GH) in 3 proteins; GlycosylTransferases (GT) in 6 proteins; Carbohydrate Esterases (CE) in 1 proteins; Carbohydrate-Binding Modules (CBM) in 3 proteins

GH23+CBM50+CBM50+CBM50
  LG660_01795 [UVE59736.1]
  LG660_00670 [UVE59592.1]
GH103
  LG660_01545 (MltB) [UVE59702.1]
GT2
  LG660_00050 (fragment) [UVE59515.1]
GT9
  LG660_02705 (WaaF) [UVE59328.1]
GT28
  LG660_02335 (MurG) [UVE59289.1]
GT119
  LG660_01535 (RodA) [UVE59700.1]
  LG660_02340 (FtsW) [UVE59290.1]
GT121
  LG660_02700 [UVE59327.1]
CE11
  LG660_02300 (LpxC) [UVE59285.1]
CBM50
  LG660_03730 [UVE59452.1]